Murein Biosynthesis in Basilea psittacipulmonis DSM 24701
Subsystem of EMBL GEMs Basilea psittacipulmonis DSM 24701, a genome-scale metabolic model of Basilea psittacipulmonis DSM 24701. It holds 12 reactions and 6 genes.
The model file names no subsystems; reactions are grouped by the subsystem or pathway that their identifiers have in BiGG, VMH, KEGG or MetaCyc, so a group may be only a fragment of its pathway.

- H2O + Two linked disacharide pentapeptide and tripeptide murein units (uncrosslinked, middle of chain) → D-Alanine + Two linked disacharide tetrapeptide and tripeptide murein units (uncrosslinked, middle of chain) in the periplasm. Murein D,D-carboxypeptidase (murein5p3p) (periplasm) (EC 3.4.16.4), encoded by WP_038497902.1 or WP_038501014.1.
- H2O + Two linked disacharide tetrapeptide and tripeptide murein units (uncrosslinked, middle of chain) → D-Alanine + Two linked disacharide tripeptide murein units (uncrosslinked, middle of chain) in the periplasm. Murein L,D-carboxypeptidase (murein4p3p) (periplasm) (EC 3.4.17.13), no gene assigned.
- 2 Undecaprenyl-diphospho-N-acetylmuramoyl-(N-acetylglucosamine)-L-ala-D-glu-meso-2,6-diaminopimeloyl-D-ala-D-ala [cytosol] → 2 H+ [cytosol] + 2 Undecaprenyl diphosphate [cytosol] + Two linked disacharide pentapeptide murein units (uncrosslinked, middle of chain) [periplasm]. Murein polymerizing transglycosylase, encoded by WP_051918984.1 or WP_051919637.1 or (WP_038498974.1 and WP_051918984.1).
- Two linked disacharide pentapeptide murein units (uncrosslinked, middle of chain) → D-Alanine + Two disacharide linked murein units, pentapeptide crosslinked tetrapeptide (A2pm->D-ala) (middle of chain) in the periplasm. Murein crosslinking transpeptidase 1A:(A2pm->D-ala) (periplasm), encoded by WP_051918984.1 or WP_051919637.1 or WP_077315911.1.
- H2O + Two disacharide linked murein units, pentapeptide crosslinked tetrapeptide (A2pm->D-ala) (middle of chain) → D-Alanine + Two disacharide linked murein units, tetrapeptide corsslinked tetrapeptide (A2pm->D-ala) (middle of chain) in the periplasm. Murein D,D-carboxypeptidase (murein5px4p) (periplasm) (EC 3.4.16.4), encoded by WP_038497902.1 or WP_038501014.1.
- Two linked disacharide pentapeptide murein units (uncrosslinked, middle of chain) → D-Alanyl-D-alanine + Two disacharide linked murein units, pentapeptide corsslinked tripeptide (A2pm->A2pm) (middle of chain) in the periplasm. Murein crosslinking transpeptidase 1B:(A2pm->A2pm) (periplasm), encoded by WP_051918984.1.
- H2O + Two linked disacharide pentapeptide murein units (uncrosslinked, middle of chain) → D-Alanine + Two linked disacharide pentapeptide and tetrapeptide murein units (uncrosslinked, middle of chain) in the periplasm. Murein D,D-carboxypeptidase (murein5p5p) (periplasm) (EC 3.4.16.4), encoded by WP_038497902.1 or WP_038501014.1.
- H2O + Two linked disacharide pentapeptide and tetrapeptide murein units (uncrosslinked, middle of chain) → D-Alanine + Two linked disacharide tetrapeptide murein units (uncrosslinked, middle of chain) in the periplasm. Murein D,D-carboxypeptidase (murein5p4p) (periplasm) (EC 3.4.16.4), encoded by WP_038497902.1 or WP_038501014.1.
- H2O + Two linked disacharide tetrapeptide murein units (uncrosslinked, middle of chain) → D-Alanine + Two linked disacharide tetrapeptide and tripeptide murein units (uncrosslinked, middle of chain) in the periplasm. Murein L,D-carboxypeptidase (murein4p4p) (periplasm) (EC 3.4.17.13), no gene assigned.
- Undecaprenyl-diphospho-N-acetylmuramoyl-(N-acetylglucosamine)-L-ala-D-glu-meso-2,6-diaminopimeloyl-D-ala-D-ala [cytosol] + Two linked disacharide pentapeptide murein units (uncrosslinked, middle of chain) [periplasm] → H+ [cytosol] + Undecaprenyl diphosphate [cytosol] + Three linked disacharide pentapeptide murein units (uncrosslinked, middle of chain) [periplasm]. Murein polymerizing transglycosylase 2 (three linked units), encoded by WP_051918984.1 or (WP_038498974.1 and WP_051918984.1).
- Three linked disacharide pentapeptide murein units (uncrosslinked, middle of chain) → 2 D-Alanine + Three disacharide linked murein units (pentapeptide crosslinked tetrapeptide (A2pm->D-ala) tetrapeptide corsslinked tetrapeptide (A2pm->D-ala)) (middle of chain) in the periplasm. Murein crosslinking transpeptidase 1A:(A2pm->D-ala) (periplasm), encoded by WP_051918984.1 or WP_051919637.1 or WP_077315911.1.
- H2O + Three disacharide linked murein units (pentapeptide crosslinked tetrapeptide (A2pm->D-ala) tetrapeptide corsslinked tetrapeptide (A2pm->D-ala)) (middle of chain) → D-Alanine + Three disacharide linked murein units (tetrapeptide crosslinked tetrapeptide (A2pm->D-ala) & tetrapeptide corsslinked tetrapeptide (A2pm->D-ala)) (middle of chain) in the periplasm. Murein D,D-carboxypeptidase (murein5px4px4p) (periplasm) (EC 3.4.16.4), encoded by WP_038497902.1 or WP_038501014.1.

Genes: WP_051918984.1, WP_051919637.1, WP_077315911.1, WP_038497902.1, WP_038501014.1, WP_038498974.1